Protein lipoylation via endogenous pathway in Streptomyces pluripotens

Class: Protein modification. Proteins placed by automatic annotation (unreviewed entries).

Sub-pathway: protein N(6)-(lipoyl)lysine from octanoyl-[acyl-carrier-protein]
Step 1 of 2: lipoyl(octanoyl) transferase (EC 2.3.1.181). Genes: lipB (LK07_08945, A0A221NVZ9)
  octanoyl-[ACP] + L-lysyl-[protein] = N(6)-octanoyl-L-lysyl-[protein] + holo-[ACP] + H(+) [RHEA:17665]
Step 2 of 2: lipoyl synthase (EC 2.8.1.8). Genes: lipA (LK07_08950, A0A221NW53)
  [[Fe-S] cluster scaffold protein carrying a second [4Fe-4S](2+) cluster] + N(6)-octanoyl-L-lysyl-[protein] + 2 oxidized [2Fe-2S]-[ferredoxin] + 2 S-adenosyl-L-methionine + 4 H(+) = [[Fe-S] cluster scaffold protein] + N(6)-[(R)-dihydrolipoyl]-L-lysyl-[protein] + 4 Fe(3+) + 2 hydrogen sulfide + 2 5'-deoxyadenosine + 2 L-methionine + 2 reduced [2Fe-2S]-[ferredoxin] [RHEA:16585]
